EMBL GEMs Collinsella phocaeensis Marseille P3245: Citric Acid Cycle
Organism: Collinsella phocaeensis Marseille P3245
6 reactions and 6 genes.
The model file names no subsystems; reactions are grouped by the subsystem or pathway that their identifiers have in BiGG, VMH, KEGG or MetaCyc, so a group may be only a fragment of its pathway.

1. Aconitase, EC 4.2.1.3
   Citrate ⇌ Isocitrate  (cytosol)

2. 2-Oxogluterate dehydrogenase, EC 2.3.1.61
   2-Oxoglutarate + Coenzyme A + Nicotinamide adenine dinucleotide → CO2 + Nicotinamide adenine dinucleotide - reduced + Succinyl-CoA  (cytosol)

3. Succinyl-CoA synthetase (ADP-forming), EC 6.2.1.5
   ATP + Coenzyme A + Succinate ⇌ ADP + Phosphate + Succinyl-CoA  (cytosol)
   Genes: WP_072414516.1 and WP_072414517.1

4. Citrate lyase, EC 4.1.3.6
   Citrate → Acetate + Oxaloacetate  (cytosol)
   Genes: WP_072414879.1 and WP_072414880.1 and WP_072414881.1

5. Malate dehydrogenase, EC 1.1.1.37
   L-Malate + Nicotinamide adenine dinucleotide ⇌ H+ + Nicotinamide adenine dinucleotide - reduced + Oxaloacetate  (cytosol)
   Genes: WP_072415801.1

6. Fumarase, EC 4.2.1.2
   Fumarate + H2O ⇌ L-Malate  (cytosol)

Genes: WP_072414879.1, WP_072414880.1, WP_072414881.1, WP_072415801.1, WP_072414516.1, WP_072414517.1